A KEGG organism pathway
Organism: Metarhizium robertsii (Eukaryotes > Fungi > Ascomycetes > Sordariomycetes)
Genes are placed on KEGG's reference pathway by orthology. The organism may not use every step.

Interactions and regulation (reference wiring, genes placed by orthology)
  MAA_02921 [CSNK1] inhibits MAA_00341 [STE2] and MAA_05941 [STE3] by phosphorylation.
  MAA_00029 [NEDD4] inhibits MAA_00341 [STE2] and MAA_05941 [STE3] by ubiquitination.
  MAA_06350 [RGA1_2] inhibits MAA_03565 [CDC42].
  MAA_03565 [CDC42] activates the complex of MAA_02118 [PAK1] + MAA_05823 [CLA4]/MAA_08726 [CLA4] and MAA_01475 [BNI1].
  MAA_06293 [BEM1] binds MAA_03565 [CDC42], the complex of MAA_02118 [PAK1] + MAA_05823 [CLA4]/MAA_08726 [CLA4] and MAA_05485 [CDC24].
  MAA_05485 [CDC24] activates MAA_03565 [CDC42].
  MAA_02118 [PAK1] activates MAA_03529 [STE11] by phosphorylation.
  MAA_03529 [STE11] activates MAA_04421 [STE7] by phosphorylation.
  MAA_04421 [STE7] activates MAA_04503 [ERK] by phosphorylation.
  MAA_04503 [ERK] activates MAA_01475 [BNI1] and MAA_05929 [STE12] by phosphorylation.
  MAA_05929 [STE12] binds MAA_07379 [MCM1].
  MAA_02467 [STE50] binds MAA_03529 [STE11].
  MAA_10741 [PTP2_3] inhibits MAA_04503 [ERK] by dephosphorylation.
  MAA_05846 [MSG5] inhibits MAA_04503 [ERK] by dephosphorylation.
  The complex of MAA_05991 [GNG] + MAA_02470 [GNB1] activates the complex of MAA_02118 [PAK1] + MAA_05823 [CLA4]/MAA_08726 [CLA4].
  MAA_00326 [WSC]/MAA_04899 [WSC]/MAA_04935 [WSC] activates MAA_07421 [ROM1_2].
  MAA_07421 [ROM1_2] activates MAA_05388 [RHOA].
  MAA_05388 [RHOA] activates MAA_07035 [PRKCA] and MAA_01475 [BNI1].
  MAA_03498 [SAC7] inhibits MAA_05388 [RHOA].
  MAA_03565 [CDC42] activates the complex of MAA_05823 [CLA4]/MAA_08726 [CLA4] + MAA_02118 [PAK1].
  MAA_03565 [CDC42] binds MAA_02467 [STE50].
  The complex of MAA_05823 [CLA4]/MAA_08726 [CLA4] + MAA_02118 [PAK1] activates MAA_03529 [STE11] by phosphorylation.
  MAA_03565 [CDC42] activates MAA_02118 [PAK1].
  MAA_02467 [STE50] activates MAA_03529 [STE11].

Genes
  MAA_00341: Fungal pheromone mating factor STE2 GPCR [K11213]
  MAA_05941: a-pheromone receptor PreA [K04627]
  MAA_02921: casein kinase I [K02218; EC 2.7.11.1]
  MAA_00029: HECT-domain-containing protein [K10591; EC 2.3.2.26]
  MAA_02470: G protein beta subunit [K04536]
  MAA_05991: G protein gamma subunit [K07973]
  MAA_06313: developmental regulator flbA [K19838]
  MAA_05485: guanine-nucleotide exchange factor Cdc24 [K11236]
  MAA_03565: Small GTPase superfamily, Rho type [K04393]
  MAA_06350: RhoGAP domain-containing protein [K19839]
  MAA_06293: scd2/ral3 [K11237]
  MAA_02118: PakB [K04409; EC 2.7.11.1]
  MAA_05823: PakA [K19833; EC 2.7.11.1]
  MAA_08726: protein kinase [K19833; EC 2.7.11.1]
  MAA_01475: SepA/Bni1 [K11238]
  MAA_03529: MAPKK kinase [K11228; EC 2.7.11.25]
  MAA_02467: MAPKKK cascade protein kinase regulator STE50 [K19841]
  MAA_04421: MAP kinase kinase Ste7 [K11226; EC 2.7.12.2]
  MAA_04503: mitogen-activated protein kinase [K04371; EC 2.7.11.24]
  MAA_10741: hypothetical protein [K19806; EC 3.1.3.48]
  MAA_05846: dual specificity phosphatase [K11240; EC 3.1.3.48]
  MAA_05929: transcription factor Fst12 [K11215]
  MAA_07379: Transcription factor, MADS-box [K12412]
  MAA_02264: Cell division control protein 2 (Cyclin-dependent protein kinase) [K04563; EC 2.7.11.22]
  MAA_00326: Carbohydrate-binding WSC [K11244]
  MAA_04899: Carbohydrate-binding WSC [K11244]
  MAA_04935: WSC domain-containing protein [K11244]
  MAA_07421: Rho-guanyl nucleotide exchange factor [K19842]
  MAA_04017: phosphatidylinositol-4-kinase [K00888; EC 2.7.1.67]
  MAA_04911: phosphatidylinositol-4-phosphate 5-Kinase [K00889; EC 2.7.1.68]
  MAA_05388: Small GTPase superfamily, Rho type [K04513]
  MAA_03498: RhoGAP domain-containing protein [K19845]
  MAA_07035: protein kinase [K02677; EC 2.7.11.13]

Name of this pathway: MAPK signaling pathway - yeast - Metarhizium robertsii
KEGG pathway maj04011
Class: Environmental Information Processing > Signal transduction
